A KEGG organism pathway
Organism: Chlorobaculum tepidum (Prokaryotes > Bacteria > Chlorobiota > Chlorobaculum)
The steps and any description are KEGG's general ones. This genome's genes are matched to them by orthology.

## Reactions
  5-Oxopentanoate <=> Glutarate. 5-Oxopentanoate + NAD+ + H2O <=> Glutarate + NADH + H+ (R02401, EC 1.2.1.20). Catalysed by succinate-semialdehyde dehydrogenase / glutarate-semialdehyde dehydrogenase: CT1573.
  Enzyme N6-(dihydrolipoyl)lysine => Enzyme N6-(lipoyl)lysine. Enzyme N6-(dihydrolipoyl)lysine + NAD+ <=> Enzyme N6-(lipoyl)lysine + NADH + H+ (R07618, EC 1.8.1.4). Catalysed by dihydrolipoyl dehydrogenase: lpd-1 (CT1298).
  4-Trimethylammoniobutanal => 4-Trimethylammoniobutanoate. 4-Trimethylammoniobutanal + NAD+ + H2O <=> 4-Trimethylammoniobutanoate + NADH + H+ (R03283, EC 1.2.1.3). Catalysed by aldehyde dehydrogenase (NAD+): aldA (CT1886).

Name of this pathway: Lysine degradation - Chlorobaculum tepidum
KEGG pathway cte00310
Class: Metabolism > Amino acid metabolism
